# Inositol phosphate metabolism - Marivirga tractuosa
KEGG pathway mtt00562
Organism: Marivirga tractuosa (Prokaryotes > Bacteria > Bacteroidota > Marivirga)
Derived from the reference map by orthology, which does not show that the pathway is active here.
Class: Metabolism > Carbohydrate metabolism

## Reactions
- 1D-myo-Inositol 3-phosphate => myo-Inositol. 1D-myo-Inositol 3-phosphate + H2O <=> myo-Inositol + Orthophosphate (R01187, EC 3.1.3.25). Catalysed by myo-inositol-1(or 4)-monophosphatase: Ftrac_2001.
- Inositol 1-phosphate => myo-Inositol. Inositol 1-phosphate + H2O <=> myo-Inositol + Orthophosphate (R01185, EC 3.1.3.25). Catalysed by myo-inositol-1(or 4)-monophosphatase: Ftrac_2001.
- Glycerone phosphate => D-Glyceraldehyde 3-phosphate. D-Glyceraldehyde 3-phosphate <=> Glycerone phosphate (R01015, EC 5.3.1.1). Catalysed by triosephosphate isomerase (TIM): Ftrac_2600.
- myo-Inositol 4-phosphate => myo-Inositol. myo-Inositol 4-phosphate + H2O <=> myo-Inositol + Orthophosphate (R01186, EC 3.1.3.25). Catalysed by myo-inositol-1(or 4)-monophosphatase: Ftrac_2001.
